Transport reactions in Homo sapiens (part 3 of 33)
Subsystem of ecHumanGEM_batch (ecModels, model), a genome-scale metabolic model of Homo sapiens. It holds 8141 reactions and 608 genes.

473. HMR_4977
   acetoacetate [cytosol] + H+ [cytosol] -> acetoacetate [mitochondria] + H+ [mitochondria]
   Genes: SLC16A1

474. Acetoacetate Intracellular Transport Unknown Mechanism, EC 2.3.1.16
   acetoacetate [cytosol] -> acetoacetate [peroxisome]

475. Acetoacetate Intracellular Transport Unknown Mechanism (reversible), EC 2.3.1.16
   acetoacetate [peroxisome] -> acetoacetate [cytosol]

476. (reversible)
   acetate [extracellular] + acetoacetate [cytosol] -> acetate [cytosol] + acetoacetate [extracellular]
   Genes: SLC16A8 or SLC16A6 or SLC16A7 or SLC16A3 or SLC16A1 or SLC16A4 or SLC16A5

477. HMR_6032
   acetate [cytosol] + propanoate [extracellular] -> acetate [extracellular] + propanoate [cytosol]
   Genes: SLC16A8 or SLC16A6 or SLC16A7 or SLC16A3 or SLC16A1 or SLC16A4 or SLC16A5

478. HMR_6022
   acetate [extracellular] + AKG [cytosol] -> acetate [cytosol] + AKG [extracellular]
   Genes: SLC16A8 or SLC16A6 or SLC16A7 or SLC16A3 or SLC16A1 or SLC16A4 or SLC16A5

479. HMR_6034
   acetate [cytosol] + butyrate [extracellular] -> acetate [extracellular] + butyrate [cytosol]
   Genes: SLC16A8 or SLC16A6 or SLC16A7 or SLC16A3 or SLC16A1 or SLC16A4 or SLC16A5

480. HMR_6033
   acetate [extracellular] + L-lactate [cytosol] -> acetate [cytosol] + L-lactate [extracellular]
   Genes: SLC16A8 or SLC16A6 or SLC16A7 or SLC16A3 or SLC16A1 or SLC16A4 or SLC16A5

481. HMR_6035
   acetate [cytosol] + retinoate [extracellular] -> acetate [extracellular] + retinoate [cytosol]
   Genes: SLC16A8 or SLC16A6 or SLC16A7 or SLC16A3 or SLC16A1 or SLC16A4 or SLC16A5

482. (reversible)
   acetate [extracellular] + pyruvate [cytosol] -> acetate [cytosol] + pyruvate [extracellular]
   Genes: SLC16A8 or SLC16A6 or SLC16A7 or SLC16A3 or SLC16A1 or SLC16A4 or SLC16A5

483. HMR_5292
   acetate [cytosol] -> acetate [mitochondria]
   Genes: SLC16A12 or SLC16A9 or SLC16A13

484. (reversible)
   acetate [mitochondria] -> acetate [cytosol]
   Genes: SLC16A12 or SLC16A9 or SLC16A13

485. HMR_8496
   acetate [cytosol] -> acetate [Golgi apparatus]
   Genes: SLC16A12 or SLC16A9 or SLC16A13

486. (reversible)
   acetate [Golgi apparatus] -> acetate [cytosol]
   Genes: SLC16A12 or SLC16A9 or SLC16A13

487. Acetate Mitochondrial Transport via Proton Symport, EC 2.1.1.4
   acetate [cytosol] + H+ [cytosol] -> acetate [mitochondria] + H+ [mitochondria]

488. Acetate Mitochondrial Transport via Proton Symport (reversible), EC 2.1.1.4
   acetate [mitochondria] + H+ [mitochondria] -> acetate [cytosol] + H+ [cytosol]

489. (reversible)
   acetate [cytosol] + AKG [extracellular] -> acetate [extracellular] + AKG [cytosol]
   Genes: SLC16A8 or SLC16A6 or SLC16A7 or SLC16A3 or SLC16A1 or SLC16A4 or SLC16A5

490. (reversible)
   acetate [extracellular] + formate [cytosol] -> acetate [cytosol] + formate [extracellular]
   Genes: SLC16A8 or SLC16A6 or SLC16A7 or SLC16A3 or SLC16A1 or SLC16A4 or SLC16A5

491. (reversible)
   acetate [cytosol] + L-lactate [extracellular] -> acetate [extracellular] + L-lactate [cytosol]
   Genes: SLC16A8 or SLC16A6 or SLC16A7 or SLC16A3 or SLC16A1 or SLC16A4 or SLC16A5

492. (reversible)
   acetate [extracellular] + propanoate [cytosol] -> acetate [cytosol] + propanoate [extracellular]
   Genes: SLC16A8 or SLC16A6 or SLC16A7 or SLC16A3 or SLC16A1 or SLC16A4 or SLC16A5

493. (reversible)
   acetate [cytosol] -> acetate [peroxisome]

494. HMR_9679
   acetate [peroxisome] -> acetate [cytosol]

495. HMR_6024
   AKG [cytosol] + propanoate [extracellular] -> AKG [extracellular] + propanoate [cytosol]
   Genes: SLC16A8 or SLC16A6 or SLC16A7 or SLC16A3 or SLC16A1 or SLC16A4 or SLC16A5

496. HMR_4933
   AKG [extracellular] + Na+ [extracellular] -> AKG [cytosol] + Na+ [cytosol]
   Genes: SLC25A19

497. HMR_9588
   AKG [cytosol] + cimetidine [extracellular] -> AKG [extracellular] + cimetidine [cytosol]
   Genes: SLC22A7 or SLC22A8 or SLC22A6

498. HMR_5992
   AKG [extracellular] + 3 Na+ [extracellular] -> AKG [cytosol] + 3 Na+ [cytosol]
   Genes: SLC13A3

499. HMR_6014
   AKG [cytosol] + pyruvate [extracellular] -> AKG [extracellular] + pyruvate [cytosol]
   Genes: SLC16A8 or SLC16A6 or SLC16A7 or SLC16A3 or SLC16A1 or SLC16A4 or SLC16A5

500. Transport of 2-Oxoadipate by Alpha-Ketoglutarate Antiport, EC 3.1.1.4
   2-oxoadipate [cytosol] + AKG [extracellular] -> AKG [cytosol] + 2-oxoadipate [extracellular]

501. Transport of 2-Oxoadipate by Alpha-Ketoglutarate Antiport (reversible), EC 3.1.1.4
   AKG [cytosol] + 2-oxoadipate [extracellular] -> 2-oxoadipate [cytosol] + AKG [extracellular]

502. HMR_4237
   2-oxoadipate [cytosol] + AKG [mitochondria] -> 2-oxoadipate [mitochondria] + AKG [cytosol]
   Genes: SLC25A21

503. (reversible)
   2-oxoadipate [mitochondria] + AKG [cytosol] -> 2-oxoadipate [cytosol] + AKG [mitochondria]
   Genes: SLC25A21

504. HMR_6286
   AKG [mitochondria] + citrate [cytosol] + H+ [cytosol] -> AKG [cytosol] + citrate [mitochondria] + H+ [mitochondria]
   Genes: SLC25A1

505. HMR_6023
   AKG [cytosol] + formate [extracellular] -> AKG [extracellular] + formate [cytosol]
   Genes: SLC16A8 or SLC16A6 or SLC16A7 or SLC16A3 or SLC16A1 or SLC16A4 or SLC16A5

506. Transport of Homovanillate by Oat3
   AKG [extracellular] + homovanillate [cytosol] -> AKG [cytosol] + homovanillate [extracellular]
   Genes: SLC22A8

507. HMR_6026
   AKG [cytosol] + L-lactate [extracellular] -> AKG [extracellular] + L-lactate [cytosol]
   Genes: SLC16A8 or SLC16A6 or SLC16A7 or SLC16A3 or SLC16A1 or SLC16A4 or SLC16A5

508. Transport of 3-Hydroxy-Glutarate, Extracellular, Antiport
   AKG [extracellular] + 3-Hydroxy-Glutarate [cytosol] -> AKG [cytosol] + 3-Hydroxy-Glutarate [extracellular]
   Genes: SLC22A8

509. Transport of 3-Hydroxy-Glutarate, Extracellular, Antiport (reversible)
   AKG [cytosol] + 3-Hydroxy-Glutarate [extracellular] -> AKG [extracellular] + 3-Hydroxy-Glutarate [cytosol]
   Genes: SLC22A8

510. Transport of 3-Hydroxy-Glutarate, Extracellular
   3-Hydroxy-Glutarate [cytosol] -> 3-Hydroxy-Glutarate [extracellular]

511. Transport of 2-Hydroxy-Glutarate, Extracellular, Antiport
   AKG [extracellular] + 2-Hydroxy-Glutarate [cytosol] -> AKG [cytosol] + 2-Hydroxy-Glutarate [extracellular]
   Genes: SLC22A8

512. Transport of 2-Hydroxy-Glutarate, Extracellular, Antiport (reversible)
   AKG [cytosol] + 2-Hydroxy-Glutarate [extracellular] -> AKG [extracellular] + 2-Hydroxy-Glutarate [cytosol]
   Genes: SLC22A8

513. Transport of 2-Hydroxy-Glutarate, Extracellular
   2-Hydroxy-Glutarate [cytosol] -> 2-Hydroxy-Glutarate [extracellular]

514. Transport of Glutarate, Extracellular, Antiport
   AKG [extracellular] + Glutarate [cytosol] -> AKG [cytosol] + Glutarate [extracellular]
   Genes: SLC22A8

515. Transport of Glutarate, Extracellular, Antiport (reversible)
   AKG [cytosol] + Glutarate [extracellular] -> AKG [extracellular] + Glutarate [cytosol]
   Genes: SLC22A8

516. Transport of Glutarate, Extracellular
   Glutarate [cytosol] -> Glutarate [extracellular]

517. (reversible)
   AKG [extracellular] + pyruvate [cytosol] -> AKG [cytosol] + pyruvate [extracellular]
   Genes: SLC16A8 or SLC16A6 or SLC16A7 or SLC16A3 or SLC16A1 or SLC16A4 or SLC16A5

518. HMR_6027
   AKG [cytosol] + butyrate [extracellular] -> AKG [extracellular] + butyrate [cytosol]
   Genes: SLC16A8 or SLC16A6 or SLC16A7 or SLC16A3 or SLC16A1 or SLC16A4 or SLC16A5

519. (reversible)
   AKG [extracellular] + formate [cytosol] -> AKG [cytosol] + formate [extracellular]
   Genes: SLC16A8 or SLC16A6 or SLC16A7 or SLC16A3 or SLC16A1 or SLC16A4 or SLC16A5

520. HMR_6028
   AKG [cytosol] + retinoate [extracellular] -> AKG [extracellular] + retinoate [cytosol]
   Genes: SLC16A8 or SLC16A6 or SLC16A7 or SLC16A3 or SLC16A1 or SLC16A4 or SLC16A5

521. (reversible)
   AKG [extracellular] + propanoate [cytosol] -> AKG [cytosol] + propanoate [extracellular]
   Genes: SLC16A8 or SLC16A6 or SLC16A7 or SLC16A3 or SLC16A1 or SLC16A4 or SLC16A5

522. HMR 9623
   AKG [cytosol] + dehydroepiandrosterone sulfate [extracellular] -> AKG [extracellular] + dehydroepiandrosterone sulfate [cytosol]
   Genes: SLC22A7 or SLC22A11

523. (reversible)
   acetoacetate [cytosol] + AKG [extracellular] -> acetoacetate [extracellular] + AKG [cytosol]
   Genes: SLC16A8 or SLC16A6 or SLC16A7 or SLC16A3 or SLC16A1 or SLC16A4 or SLC16A5

524. (reversible)
   acetoacetate [extracellular] + formate [cytosol] -> acetoacetate [cytosol] + formate [extracellular]
   Genes: SLC16A8 or SLC16A6 or SLC16A7 or SLC16A3 or SLC16A1 or SLC16A4 or SLC16A5

525. (reversible)
   acetoacetate [cytosol] + L-lactate [extracellular] -> acetoacetate [extracellular] + L-lactate [cytosol]
   Genes: SLC16A8 or SLC16A6 or SLC16A7 or SLC16A3 or SLC16A1 or SLC16A4 or SLC16A5

526. (reversible)
   acetoacetate [extracellular] + propanoate [cytosol] -> acetoacetate [cytosol] + propanoate [extracellular]
   Genes: SLC16A8 or SLC16A6 or SLC16A7 or SLC16A3 or SLC16A1 or SLC16A4 or SLC16A5

527. HMR_6037
   formate [cytosol] + propanoate [extracellular] -> formate [extracellular] + propanoate [cytosol]
   Genes: SLC16A8 or SLC16A6 or SLC16A7 or SLC16A3 or SLC16A1 or SLC16A4 or SLC16A5

528. HMR_6038
   formate [extracellular] + L-lactate [cytosol] -> formate [cytosol] + L-lactate [extracellular]
   Genes: SLC16A8 or SLC16A6 or SLC16A7 or SLC16A3 or SLC16A1 or SLC16A4 or SLC16A5

529. HMR_6016
   formate [cytosol] + pyruvate [extracellular] -> formate [extracellular] + pyruvate [cytosol]
   Genes: SLC16A8 or SLC16A6 or SLC16A7 or SLC16A3 or SLC16A1 or SLC16A4 or SLC16A5

530. HMR_6039
   butyrate [cytosol] + formate [extracellular] -> butyrate [extracellular] + formate [cytosol]
   Genes: SLC16A8 or SLC16A6 or SLC16A7 or SLC16A3 or SLC16A1 or SLC16A4 or SLC16A5

531. HMR_6048
   butyrate [extracellular] + L-lactate [cytosol] -> butyrate [cytosol] + L-lactate [extracellular]
   Genes: SLC16A8 or SLC16A6 or SLC16A7 or SLC16A3 or SLC16A1 or SLC16A4 or SLC16A5

532. HMR_6019
   butyrate [cytosol] + pyruvate [extracellular] -> butyrate [extracellular] + pyruvate [cytosol]
   Genes: SLC16A8 or SLC16A6 or SLC16A7 or SLC16A3 or SLC16A1 or SLC16A4 or SLC16A5

533. Butyrate Transport by Smct1
   butyrate [extracellular] + Na+ [extracellular] -> butyrate [cytosol] + Na+ [cytosol]
   Genes: SLC5A8

534. HMR_6043
   butyrate [cytosol] + propanoate [extracellular] -> butyrate [extracellular] + propanoate [cytosol]
   Genes: SLC16A8 or SLC16A6 or SLC16A7 or SLC16A3 or SLC16A1 or SLC16A4 or SLC16A5

535. Butyrate Transport via Proton Symport, Reversible
   butyrate [extracellular] + H+ [extracellular] -> butyrate [cytosol] + H+ [cytosol]
   Genes: SLC16A1

536. HMR_6051
   butyrate [cytosol] + retinoate [extracellular] -> butyrate [extracellular] + retinoate [cytosol]
   Genes: SLC16A8 or SLC16A6 or SLC16A7 or SLC16A3 or SLC16A1 or SLC16A4 or SLC16A5

537. (reversible)
   butyrate [extracellular] + pyruvate [cytosol] -> butyrate [cytosol] + pyruvate [extracellular]
   Genes: SLC16A8 or SLC16A6 or SLC16A7 or SLC16A3 or SLC16A1 or SLC16A4 or SLC16A5

538. Butyrate Mitochondrial Transport via Proton Symport, Reversible
   butyrate [cytosol] + H+ [cytosol] -> H+ [mitochondria] + butyrate [mitochondria]
   Genes: SLC16A1

539. Butyrate Mitochondrial Transport via Proton Symport, Reversible (reversible)
   H+ [mitochondria] + butyrate [mitochondria] -> butyrate [cytosol] + H+ [cytosol]
   Genes: SLC16A1

540. (reversible)
   AKG [extracellular] + butyrate [cytosol] -> AKG [cytosol] + butyrate [extracellular]
   Genes: SLC16A8 or SLC16A6 or SLC16A7 or SLC16A3 or SLC16A1 or SLC16A4 or SLC16A5

541. HMR 9624
   AKG [cytosol] + estrone 3-sulfate [extracellular] -> AKG [extracellular] + estrone 3-sulfate [cytosol]
   Genes: SLC22A7 or SLC22A11

542. (reversible)
   AKG [extracellular] + L-lactate [cytosol] -> AKG [cytosol] + L-lactate [extracellular]
   Genes: SLC16A8 or SLC16A6 or SLC16A7 or SLC16A3 or SLC16A1 or SLC16A4 or SLC16A5

543. HMR_8022
   AKG [cytosol] + L-2-aminoadipate [mitochondria] -> AKG [mitochondria] + L-2-aminoadipate [cytosol]
   Genes: SLC25A21

544. HMR_6289
   AKG [mitochondria] + H+ [cytosol] + isocitrate [cytosol] -> AKG [cytosol] + H+ [mitochondria] + isocitrate [mitochondria]
   Genes: SLC25A1

545. HMR_4851
   AKG [cytosol] + succinate [mitochondria] -> AKG [mitochondria] + succinate [cytosol]
   Genes: SLC25A10

546. HMR_6293
   AKG [mitochondria] + cis-aconitate [cytosol] + H+ [cytosol] -> AKG [cytosol] + cis-aconitate [mitochondria] + H+ [mitochondria]
   Genes: SLC25A1

547. HMR_4852
   AKG [cytosol] + malate [mitochondria] -> AKG [mitochondria] + malate [cytosol]
   Genes: SLC25A11

548. (reversible)
   AKG [mitochondria] + L-2-aminoadipate [cytosol] -> AKG [cytosol] + L-2-aminoadipate [mitochondria]
   Genes: SLC25A21

549. HMR_6330
   AKG [cytosol] + Pi [mitochondria] -> AKG [mitochondria] + Pi [cytosol]
   Genes: SLC25A10

550. (reversible)
   AKG [mitochondria] + succinate [cytosol] -> AKG [cytosol] + succinate [mitochondria]
   Genes: SLC25A10

551. HMR_6391
   AKG [cytosol] + GSH [mitochondria] -> AKG [mitochondria] + GSH [cytosol]
   Genes: SLC25A11

552. (reversible)
   AKG [mitochondria] + malate [cytosol] -> AKG [cytosol] + malate [mitochondria]
   Genes: SLC25A11

553. HMR_0713
   AKG [cytosol] + isocitrate [peroxisome] -> AKG [peroxisome] + isocitrate [cytosol]
   Genes: HIF1A

554. (reversible)
   AKG [peroxisome] -> AKG [cytosol]

555. HMR_7797
   AKG [cytosol] -> AKG [peroxisome]

556. Mitochondrial Carrier (Mc) Tcdb:2.A.29.7.2
   AKG [cytosol] + isocitrate [mitochondria] -> AKG [mitochondria] + isocitrate [cytosol]
   Genes: SLC25A1

557. (reversible)
   AKG [mitochondria] + GSH [cytosol] -> AKG [cytosol] + GSH [mitochondria]
   Genes: SLC25A11

558. Mitochondrial Carrier (Mc) Tcdb:2.A.29.7.2
   AKG [cytosol] + citrate [mitochondria] -> AKG [mitochondria] + citrate [cytosol]
   Genes: SLC25A1

559. Mitochondrial Carrier (Mc) Tcdb:2.A.29.7.2 (reversible)
   AKG [mitochondria] + isocitrate [cytosol] -> AKG [cytosol] + isocitrate [mitochondria]
   Genes: SLC25A1

560. Mitochondrial Carrier (Mc) Tcdb:2.A.29.7.2
   AKG [cytosol] + cis-aconitate [mitochondria] -> AKG [mitochondria] + cis-aconitate [cytosol]
   Genes: SLC25A1

561. Mitochondrial Carrier (Mc) Tcdb:2.A.29.7.2 (reversible)
   AKG [mitochondria] + citrate [cytosol] -> AKG [cytosol] + citrate [mitochondria]
   Genes: SLC25A1

562. Transport of Kynurenic Acid
   AKG [cytosol] + 4-hydroxy-2-quinolinecarboxylic acid [extracellular] -> 4-hydroxy-2-quinolinecarboxylic acid [cytosol] + AKG [extracellular]
   Genes: SLC22A8 or SLC22A6

563. Transport of Kynurenic Acid (reversible)
   4-hydroxy-2-quinolinecarboxylic acid [cytosol] + AKG [extracellular] -> AKG [cytosol] + 4-hydroxy-2-quinolinecarboxylic acid [extracellular]
   Genes: SLC22A8 or SLC22A6

564. Transport of Kynurenic Acid
   4-hydroxy-2-quinolinecarboxylic acid [extracellular] -> 4-hydroxy-2-quinolinecarboxylic acid [cytosol]

565. Transport of Kynurenic Acid (reversible)
   4-hydroxy-2-quinolinecarboxylic acid [cytosol] -> 4-hydroxy-2-quinolinecarboxylic acid [extracellular]

566. Folate Transport by Oat1
   AKG [cytosol] + folate [extracellular] + Na+ [extracellular] -> AKG [extracellular] + folate [cytosol] + Na+ [cytosol]
   Genes: SLC22A6

567. (reversible)
   AKG [extracellular] + retinoate [cytosol] -> AKG [cytosol] + retinoate [extracellular]
   Genes: SLC16A8 or SLC16A6 or SLC16A7 or SLC16A3 or SLC16A1 or SLC16A4 or SLC16A5

568. Indoxyl Sulfate Transport into the Kidney via Oat1 (Slc22A6)
   AKG [cytosol] + Indoxyl Sulfate [extracellular] -> AKG [extracellular] + Indoxyl Sulfate [cytosol]
   Genes: SLC22A6

569. Folate Transport by Oat1 (reversible)
   AKG [extracellular] + folate [cytosol] + Na+ [cytosol] -> AKG [cytosol] + folate [extracellular] + Na+ [extracellular]
   Genes: SLC22A6

570. Transport by Oat1/Oat3 into Extracellular Space
   AKG [cytosol] + 5-hydroxytryptophol [extracellular] -> 5-hydroxytryptophol [cytosol] + AKG [extracellular]
   Genes: SLC22A8 or SLC22A6

571. Transport by Oat1/Oat3 into Extracellular Space (reversible)
   5-hydroxytryptophol [cytosol] + AKG [extracellular] -> AKG [cytosol] + 5-hydroxytryptophol [extracellular]
   Genes: SLC22A8 or SLC22A6

572. (reversible)
   2-hydroxybutyrate [extracellular] + AKG [cytosol] -> 2-hydroxybutyrate [cytosol] + AKG [extracellular]
   Genes: SLC16A8 or SLC16A6 or SLC16A7 or SLC16A3 or SLC16A1 or SLC16A4 or SLC16A5

573. Transport of Homovanillate by Oat3 (reversible)
   AKG [cytosol] + homovanillate [extracellular] -> AKG [extracellular] + homovanillate [cytosol]
   Genes: SLC22A8

574. HMR 9652
   homovanillate [cytosol] -> homovanillate [extracellular]

575. HMR_5007
   folate [extracellular] -> folate [cytosol]
   Genes: FOLR1 or FOLR3 or FOLR2

576. HMR_7684
   folate [cytosol] + hydroxide [extracellular] -> folate [extracellular] + hydroxide [cytosol]
   Genes: SLC19A1

577. Folate Transport via Anion Antiport, EC 3.1.3.11
   folate [extracellular] + H2O [cytosol] -> folate [cytosol] + H2O [extracellular]
   Genes: SLC19A1

578. HMR_5006
   folate [cytosol] -> folate [mitochondria]

579. Folate Transport via Anion Antiport (reversible), EC 3.1.3.11
   folate [cytosol] + H2O [extracellular] -> folate [extracellular] + H2O [cytosol]
   Genes: SLC19A1

580. Transport of Folate
   folate [extracellular] + H+ [extracellular] -> folate [cytosol] + H+ [cytosol]
   Genes: SLC46A1

581. Folate Transport by Oats (reversible)
   folate [cytosol] + sulfate [extracellular] -> folate [extracellular] + sulfate [cytosol]
   Genes: SLC22A7 or SLC22A8 or SLC22A11

582. Folate Transport by Oats
   folate [extracellular] + sulfate [cytosol] -> folate [cytosol] + sulfate [extracellular]
   Genes: SLC22A7 or SLC22A8 or SLC22A11

583. Folate Transport by OATP (reversible)
   folate [cytosol] + HCO3- [extracellular] -> folate [extracellular] + HCO3- [cytosol]
   Genes: SLCO1A2 or SLCO1B1

584. Folate Transport by OATP
   folate [extracellular] + HCO3- [cytosol] -> folate [cytosol] + HCO3- [extracellular]
   Genes: SLCO1A2 or SLCO1B1

585. Folate Transport by ABCa11 (arm)
   ATP + folate + H2O -> pmet_FOLABCCte  (cytosol)
   Genes: ABCB4 or ABCC2 or ABCC1 or ABCC5 or ABCG2 or ABCC11 or ABCC4

586. Folate Transport by ABCa11 (No1)
   9.4162e-05 prot_P21439 [cytosol] + pmet_FOLABCCte [cytosol] -> ADP [cytosol] + folate [extracellular] + H+ [cytosol] + Pi [cytosol]
   Genes: ABCB4

587. (reversible)
   folate [extracellular] + hydroxide [cytosol] -> folate [cytosol] + hydroxide [extracellular]
   Genes: SLC19A1

588. HMR_7682
   5-formyl-THF [cytosol] + hydroxide [extracellular] -> 5-formyl-THF [extracellular] + hydroxide [cytosol]
   Genes: SLC19A1

589. 5-Formyltetrahydrofolate Transport via Anion Exchange
   5-formyl-THF [extracellular] + H2O [cytosol] -> 5-formyl-THF [cytosol] + H2O [extracellular]
   Genes: SLC19A1

590. 5-Formyltetrahydrofolate Transport via Anion Exchange (reversible)
   5-formyl-THF [cytosol] + H2O [extracellular] -> 5-formyl-THF [extracellular] + H2O [cytosol]
   Genes: SLC19A1

591. (reversible)
   5-formyl-THF [extracellular] + hydroxide [cytosol] -> 5-formyl-THF [cytosol] + hydroxide [extracellular]
   Genes: SLC19A1

592. HMR_7683
   5-methyl-THF [cytosol] + hydroxide [extracellular] -> 5-methyl-THF [extracellular] + hydroxide [cytosol]
   Genes: SLC19A1

593. 5-Methyltetrahydrofolate Transport via Anion Exchange
   5-methyl-THF [extracellular] + H2O [cytosol] -> 5-methyl-THF [cytosol] + H2O [extracellular]
   Genes: SLC19A1

594. HMR_3916
   5-methyl-THF [cytosol] -> 5-methyl-THF [extracellular]
   Genes: FOLR1 or FOLR3

595. (reversible)
   5-methyl-THF [extracellular] -> 5-methyl-THF [cytosol]
   Genes: FOLR1 or FOLR3

596. 5-Methyltetrahydrofolate Transport via Anion Exchange (reversible)
   5-methyl-THF [cytosol] + H2O [extracellular] -> 5-methyl-THF [extracellular] + H2O [cytosol]
   Genes: SLC19A1

597. (reversible)
   5-methyl-THF [extracellular] + hydroxide [cytosol] -> 5-methyl-THF [cytosol] + hydroxide [extracellular]
   Genes: SLC19A1

598. HMR_7685
   hydroxide [extracellular] + THF [cytosol] -> hydroxide [cytosol] + THF [extracellular]
   Genes: SLC19A1

599. HMR_6533
   2 chloride [extracellular] + hydroxide [cytosol] -> 2 chloride [cytosol] + hydroxide [extracellular]
   Genes: SLC26A6

600. HMR_5990
   chloride [cytosol] + K+ [cytosol] -> chloride [extracellular] + K+ [extracellular]
   Genes: SLC12A7 or SLC12A4 or SLC12A5 or SLC12A6

601. HMR_4956
   2 chloride [extracellular] + K+ [extracellular] + Na+ [extracellular] -> 2 chloride [cytosol] + K+ [cytosol] + Na+ [cytosol]
   Genes: SLC12A2 or SLC12A1

602. Bicarbonate Transport (HCl/ (Hcl/NaHCO3 Exchange)
   chloride [cytosol] + H+ [cytosol] + HCO3- [extracellular] + Na+ [extracellular] -> chloride [extracellular] + H+ [extracellular] + HCO3- [cytosol] + Na+ [cytosol]
   Genes: SLC4A8 or SLC4A10

603. HMR_5454
   chloride [extracellular] + 2 Na+ [extracellular] + taurine [extracellular] -> chloride [cytosol] + 2 Na+ [cytosol] + taurine [cytosol]
   Genes: SLC6A6

604. 2-Methylbutyrylglycine Transport, Extracellular
   chloride [cytosol] + 3 Na+ [cytosol] + 2-methylbutyrylglycine [cytosol] -> chloride [extracellular] + 3 Na+ [extracellular] + 2-methylbutyrylglycine [extracellular]
   Genes: SLC6A5

605. 2-Methylbutyrylglycine Transport, Extracellular (reversible)
   chloride [extracellular] + 3 Na+ [extracellular] + 2-methylbutyrylglycine [extracellular] -> chloride [cytosol] + 3 Na+ [cytosol] + 2-methylbutyrylglycine [cytosol]
   Genes: SLC6A5

606. 3-Methyl-Crotonyl-Glycine Transport, Extracellular
   chloride [cytosol] + 3 Na+ [cytosol] + 3-methylcrotonoylglycine [cytosol] -> chloride [extracellular] + 3 Na+ [extracellular] + 3-methylcrotonoylglycine [extracellular]
   Genes: SLC6A5

607. 3-Methyl-Crotonyl-Glycine Transport, Extracellular (reversible)
   chloride [extracellular] + 3 Na+ [extracellular] + 3-methylcrotonoylglycine [extracellular] -> chloride [cytosol] + 3 Na+ [cytosol] + 3-methylcrotonoylglycine [cytosol]
   Genes: SLC6A5

608. Isovalerylglycine Transport, Extracellular
   chloride [cytosol] + 3 Na+ [cytosol] + isovalerylglycine [cytosol] -> chloride [extracellular] + 3 Na+ [extracellular] + isovalerylglycine [extracellular]
   Genes: SLC6A5

609. HMR_5455
   chloride [extracellular] + glycine [extracellular] + 2 Na+ [extracellular] -> chloride [cytosol] + glycine [cytosol] + 2 Na+ [cytosol]
   Genes: SLC6A9 or SLC6A14

610. CLCFTRtm
   chloride [cytosol] -> chloride [mitochondria]

611. Chloride Hydroxide Mitochondrial Transport
   hydroxide [cytosol] + chloride [mitochondria] -> chloride [cytosol] + hydroxide [mitochondria]

612. Transport of 3-Ureidopropionate (reversible)
   3-ureidopropionate [cytosol] + chloride [cytosol] + 2 Na+ [cytosol] -> chloride [extracellular] + 2 Na+ [extracellular] + 3-ureidopropionate [extracellular]

613. Transport of 3-Ureidopropionate
   chloride [extracellular] + 2 Na+ [extracellular] + 3-ureidopropionate [extracellular] -> 3-ureidopropionate [cytosol] + chloride [cytosol] + 2 Na+ [cytosol]

614. Transport of 3-Ureidopropionate (reversible)
   3-ureidopropionate [cytosol] + H+ [cytosol] -> H+ [extracellular] + 3-ureidopropionate [extracellular]

615. Transport of 3-Ureidopropionate
   H+ [extracellular] + 3-ureidopropionate [extracellular] -> 3-ureidopropionate [cytosol] + H+ [cytosol]

616. Transport of 3-Ureidopropionate (reversible)
   3-ureidopropionate [cytosol] -> 3-ureidopropionate [extracellular]

617. Transport of 3-Ureidopropionate
   3-ureidopropionate [extracellular] -> 3-ureidopropionate [cytosol]

618. Betaine Transport by Bgt (reversible)
   betaine [cytosol] + chloride [cytosol] + Na+ [cytosol] -> betaine [extracellular] + chloride [extracellular] + Na+ [extracellular]
   Genes: SLC6A12

619. HMR_8889
   betaine [extracellular] + 2 Na+ [extracellular] -> betaine [cytosol] + 2 Na+ [cytosol]
   Genes: SLC6A12

620. HMR_8890
   betaine [cytosol] -> betaine [mitochondria]

621. (reversible)
   betaine [mitochondria] -> betaine [cytosol]

622. HMR 9603
   betaine [extracellular] + 2 chloride [extracellular] + 3 Na+ [extracellular] -> betaine [cytosol] + 2 chloride [cytosol] + 3 Na+ [cytosol]
   Genes: SLC6A12

623. GABA Transport by Bgt (reversible)
   4-aminobutyrate [cytosol] + chloride [cytosol] + Na+ [cytosol] -> 4-aminobutyrate [extracellular] + chloride [extracellular] + Na+ [extracellular]
   Genes: SLC6A12

624. HMR_4691
   4-aminobutyrate [extracellular] + 2 Na+ [extracellular] -> 4-aminobutyrate [cytosol] + 2 Na+ [cytosol]
   Genes: SLC6A13 or SLC6A12 or SLC6A11 or SLC6A1

625. HMR_7738
   3 4-aminobutyrate [cytosol] + ATP [cytosol] + H2O [cytosol] -> 3 4-aminobutyrate [extracellular] + ADP [cytosol] + H+ [cytosol] + Pi [cytosol]
   Genes: SLC32A1

626. HMR_8354
   4-aminobutyrate [extracellular] + H+ [extracellular] -> 4-aminobutyrate [cytosol] + H+ [cytosol]
   Genes: SLC36A1

627. HMR_4692
   4-aminobutyrate [cytosol] -> 4-aminobutyrate [mitochondria]

628. (reversible)
   4-aminobutyrate [mitochondria] -> 4-aminobutyrate [cytosol]

629. HMR_8355
   4-aminobutyrate [cytosol] + H+ [cytosol] -> 4-aminobutyrate [lysosome] + H+ [lysosome]
   Genes: SLC36A1

630. (reversible)
   4-aminobutyrate [lysosome] + H+ [lysosome] -> 4-aminobutyrate [cytosol] + H+ [cytosol]
   Genes: SLC36A1

631. GABA Secretion via Secretory Vesicle (ATP Driven)
   4-aminobutyrate [cytosol] + ATP [cytosol] + H2O [cytosol] -> 4-aminobutyrate [extracellular] + ADP [cytosol] + H+ [cytosol] + Pi [cytosol]
   Genes: SLC32A1

632. HMR 9604
   4-aminobutyrate [extracellular] + 2 chloride [extracellular] + 3 Na+ [extracellular] -> 4-aminobutyrate [cytosol] + 2 chloride [cytosol] + 3 Na+ [cytosol]
   Genes: SLC6A12

633. Transport of GABA
   4-aminobutyrate [cytosol] -> 4-aminobutyrate [nucleus]

634. Malonate Transport, Antiport with Chloride (reversible)
   chloride [cytosol] + malonate [extracellular] -> chloride [extracellular] + malonate [cytosol]

635. HMR_5457
   chloride [extracellular] + glycine [extracellular] + 3 Na+ [extracellular] -> chloride [cytosol] + glycine [cytosol] + 3 Na+ [cytosol]
   Genes: SLC6A5

636. Transport of L-Cysteate, Taurine Transport System (reversible)
   chloride [cytosol] + L-cysteate [cytosol] + 2 Na+ [cytosol] -> chloride [extracellular] + 2 Na+ [extracellular] + L-cysteate [extracellular]

637. HMR_6058
   chloride [extracellular] -> chloride [cytosol]
   Genes: SLC26A7 or SLC26A9

638. Chloride Hydroxide Mitochondrial Transport (reversible)
   chloride [cytosol] + hydroxide [mitochondria] -> hydroxide [cytosol] + chloride [mitochondria]

639. CLCFTRtm (reversible)
   chloride [mitochondria] -> chloride [cytosol]

640. HMR_7686
   hydroxide [cytosol] + thiamin-P [extracellular] -> hydroxide [extracellular] + thiamin-P [cytosol]
   Genes: SLC19A1

641. HMR_7687
   3 hydroxide [extracellular] + thiamin-PPP [cytosol] -> 3 hydroxide [cytosol] + thiamin-PPP [extracellular]
   Genes: SLC19A1

642. HMR_8745
   hydroxide [cytosol] + thiamin-P [mitochondria] -> hydroxide [mitochondria] + thiamin-P [cytosol]

643. HMR_8747
   2 hydroxide [mitochondria] + thiamin-PP [cytosol] -> 2 hydroxide [cytosol] + thiamin-PP [mitochondria]

644. Hydroxyprogesterone Transport, Antiport
   20alpha-hydroxy-4-pregnen-3-one [extracellular] + hydroxide [cytosol] -> 20alpha-hydroxy-4-pregnen-3-one [cytosol] + hydroxide [extracellular]
   Genes: SLC19A1

645. HMR_7977
   20alpha-hydroxy-4-pregnen-3-one [cytosol] -> 20alpha-hydroxy-4-pregnen-3-one [extracellular]

646. Hydroxyprogesterone Transport, Active
   20alpha-hydroxy-4-pregnen-3-one [extracellular] + ATP [cytosol] + H2O [cytosol] + Na+ [extracellular] -> 20alpha-hydroxy-4-pregnen-3-one [cytosol] + ADP [cytosol] + H+ [cytosol] + Na+ [cytosol] + Pi [cytosol]

647. Hydroxyprogesterone Transport, Antiport (reversible)
   20alpha-hydroxy-4-pregnen-3-one [cytosol] + hydroxide [extracellular] -> 20alpha-hydroxy-4-pregnen-3-one [extracellular] + hydroxide [cytosol]
   Genes: SLC19A1

648. (reversible)
   20alpha-hydroxy-4-pregnen-3-one [extracellular] -> 20alpha-hydroxy-4-pregnen-3-one [cytosol]

649. Transport by Rfc into Extracellular Space
   hydroxide [cytosol] + 5,10-methylene-THF [extracellular] -> 5,10-methylene-THF [cytosol] + hydroxide [extracellular]
   Genes: SLC19A1

650. HMR_3950
   5,10-methylene-THF [cytosol] -> 5,10-methylene-THF [mitochondria]

651. (reversible)
   5,10-methylene-THF [mitochondria] -> 5,10-methylene-THF [cytosol]

652. Transport by Rfc into Extracellular Space (reversible)
   5,10-methylene-THF [cytosol] + hydroxide [extracellular] -> hydroxide [cytosol] + 5,10-methylene-THF [extracellular]
   Genes: SLC19A1

653. Transport by Pcet into Extracellular Space
   H+ [extracellular] + 5,10-methylene-THF [extracellular] -> 5,10-methylene-THF [cytosol] + H+ [cytosol]
   Genes: SLC46A1

654. Transport by ABCa11 into Extracellular Space (arm)
   5,10-methylene-THF + ATP + H2O -> pmet_MLTHFte1  (cytosol)
   Genes: ABCB4 or ABCC2 or ABCC1 or ABCC5 or ABCG2 or ABCC11 or ABCC4

655. Transport by ABCa11 into Extracellular Space (No1)
   9.4162e-05 prot_P21439 [cytosol] + pmet_MLTHFte1 [cytosol] -> ADP [cytosol] + H+ [cytosol] + Pi [cytosol] + 5,10-methylene-THF [extracellular]
   Genes: ABCB4

656. Transport by Folr into Extracellular Space, EC 3.6.3.44
   5,10-methylene-THF [extracellular] -> 5,10-methylene-THF [cytosol]
   Genes: FOLR1 or FOLR3 or FOLR2

657. Transport by ABCa11 into Extracellular Space (No2)
   9.4162e-05 prot_Q92887 [cytosol] + pmet_MLTHFte1 [cytosol] -> ADP [cytosol] + H+ [cytosol] + Pi [cytosol] + 5,10-methylene-THF [extracellular]
   Genes: ABCC2

658. Transport by ABCa11 into Extracellular Space (No3)
   9.4162e-05 prot_P33527 [cytosol] + pmet_MLTHFte1 [cytosol] -> ADP [cytosol] + H+ [cytosol] + Pi [cytosol] + 5,10-methylene-THF [extracellular]
   Genes: ABCC1

659. Transport by ABCa11 into Extracellular Space (No4)
   9.4162e-05 prot_O15440 [cytosol] + pmet_MLTHFte1 [cytosol] -> ADP [cytosol] + H+ [cytosol] + Pi [cytosol] + 5,10-methylene-THF [extracellular]
   Genes: ABCC5

660. Transport by ABCa11 into Extracellular Space (No5)
   9.4162e-05 prot_Q9UNQ0 [cytosol] + pmet_MLTHFte1 [cytosol] -> ADP [cytosol] + H+ [cytosol] + Pi [cytosol] + 5,10-methylene-THF [extracellular]
   Genes: ABCG2

661. Transport by ABCa11 into Extracellular Space (No6)
   9.4162e-05 prot_Q96J66 [cytosol] + pmet_MLTHFte1 [cytosol] -> ADP [cytosol] + H+ [cytosol] + Pi [cytosol] + 5,10-methylene-THF [extracellular]
   Genes: ABCC11

662. Transport by ABCa11 into Extracellular Space (No7)
   9.4162e-05 prot_O15439 [cytosol] + pmet_MLTHFte1 [cytosol] -> ADP [cytosol] + H+ [cytosol] + Pi [cytosol] + 5,10-methylene-THF [extracellular]
   Genes: ABCC4

663. (reversible)
   hydroxide [cytosol] + THF [extracellular] -> hydroxide [extracellular] + THF [cytosol]
   Genes: SLC19A1

664. Transport of Trans-4-Coumarate, Extracellular
   4-coumarate [cytosol] + hydroxide [extracellular] -> hydroxide [cytosol] + 4-coumarate [extracellular]
   Genes: SLC22A11

665. Transport of Trans-4-Coumarate, Extracellular (reversible)
   hydroxide [cytosol] + 4-coumarate [extracellular] -> 4-coumarate [cytosol] + hydroxide [extracellular]
   Genes: SLC22A11

666. Transport of Trans-4-Coumarate, Mitochondrial (reversible)
   4-coumarate [cytosol] -> 4-coumarate [mitochondria]

667. Transport of Trans-4-Coumarate, Mitochondrial
   4-coumarate [mitochondria] -> 4-coumarate [cytosol]

668. (reversible)
   hydroxide [extracellular] + thiamin-P [cytosol] -> hydroxide [cytosol] + thiamin-P [extracellular]
   Genes: SLC19A1

669. Thiamine Monophosphate Transport in via Anion Antiport
   H2O [cytosol] + thiamin-P [extracellular] -> H2O [extracellular] + thiamin-P [cytosol]
   Genes: SLC19A1

670. Thiamine Monophosphate Transport, Mitochondrial
   H2O [mitochondria] + thiamin-P [cytosol] -> H2O [cytosol] + thiamin-P [mitochondria]

671. Thiamine Monophosphate Transport, Mitochondrial (reversible)
   H2O [cytosol] + thiamin-P [mitochondria] -> H2O [mitochondria] + thiamin-P [cytosol]

672. (reversible)
   hydroxide [mitochondria] + thiamin-P [cytosol] -> hydroxide [cytosol] + thiamin-P [mitochondria]

673. Thiamine Monophosphate Transport in via Anion Antiport (reversible)
   H2O [extracellular] + thiamin-P [cytosol] -> H2O [cytosol] + thiamin-P [extracellular]
   Genes: SLC19A1

674. Thiamine Monophosphate Transport (Passive - Red Blood Cell)
   thiamin-P [extracellular] -> thiamin-P [cytosol]

675. Thiamine Monophosphate Transport (Passive - Red Blood Cell) (reversible)
   thiamin-P [cytosol] -> thiamin-P [extracellular]

676. HMR_3952
   THF [cytosol] -> THF [mitochondria]

677. (reversible)
   THF [mitochondria] -> THF [cytosol]

678. HMR_8134
   THF [cytosol] -> THF [lysosome]

679. (reversible)
   THF [lysosome] -> THF [cytosol]

680. Tetrahydrofolate Transport via Anion Antiport (reversible)
   H2O [extracellular] + THF [cytosol] -> H2O [cytosol] + THF [extracellular]
   Genes: SLC19A1

681. Tetrahydrofolate Transport via Anion Antiport
   H2O [cytosol] + THF [extracellular] -> H2O [extracellular] + THF [cytosol]
   Genes: SLC19A1

682. HMR_6524
   chloride [extracellular] + Na+ [extracellular] -> chloride [cytosol] + Na+ [cytosol]
   Genes: SLC12A3

683. HMR_6525
   chloride [extracellular] + HCO3- [cytosol] -> chloride [cytosol] + HCO3- [extracellular]
   Genes: SLC4A1 or CELSR3 or SLC26A4 or SLC26A3 or SLC4A9 or SLC4A3 or SLC4A2

684. HMR_6142
   20-hydroxy-arachidonate [cytosol] + glutathionyl-leukotriene C4 [extracellular] + HCO3- [extracellular] -> 20-hydroxy-arachidonate [extracellular] + glutathionyl-leukotriene C4 [cytosol] + HCO3- [cytosol]
   Genes: SLCO1B1

685. (reversible)
   20-hydroxy-arachidonate [extracellular] + glutathionyl-leukotriene C4 [cytosol] + HCO3- [cytosol] -> 20-hydroxy-arachidonate [cytosol] + glutathionyl-leukotriene C4 [extracellular] + HCO3- [extracellular]
   Genes: SLCO1B1

686. HMR_6143
   20-hydroxy-arachidonate [cytosol] + HCO3- [extracellular] + S-glutathionyl-2-4-dinitrobenzene [extracellular] -> 20-hydroxy-arachidonate [extracellular] + HCO3- [cytosol] + S-glutathionyl-2-4-dinitrobenzene [cytosol]
   Genes: SLCO1B1

687. (reversible)
   20-hydroxy-arachidonate [extracellular] + HCO3- [cytosol] + S-glutathionyl-2-4-dinitrobenzene [cytosol] -> 20-hydroxy-arachidonate [cytosol] + HCO3- [extracellular] + S-glutathionyl-2-4-dinitrobenzene [extracellular]
   Genes: SLCO1B1

688. HMR_6144
   20-hydroxy-arachidonate [cytosol] + HCO3- [extracellular] + S-glutathionyl-ethacrynic acid [extracellular] -> 20-hydroxy-arachidonate [extracellular] + HCO3- [cytosol] + S-glutathionyl-ethacrynic acid [cytosol]
   Genes: SLCO1B1

689. (reversible)
   20-hydroxy-arachidonate [extracellular] + HCO3- [cytosol] + S-glutathionyl-ethacrynic acid [cytosol] -> 20-hydroxy-arachidonate [cytosol] + HCO3- [extracellular] + S-glutathionyl-ethacrynic acid [extracellular]
   Genes: SLCO1B1

690. HMR_6220
   20-hydroxy-arachidonate [cytosol] + GSH [extracellular] + HCO3- [extracellular] -> 20-hydroxy-arachidonate [extracellular] + GSH [cytosol] + HCO3- [cytosol]
   Genes: SLCO2A1

691. (reversible)
   20-hydroxy-arachidonate [extracellular] + GSH [cytosol] + HCO3- [cytosol] -> 20-hydroxy-arachidonate [cytosol] + GSH [extracellular] + HCO3- [extracellular]
   Genes: SLCO2A1

692. HMR_6252
   20-hydroxy-arachidonate [cytosol] -> 20-hydroxy-arachidonate [extracellular]

693. (reversible)
   20-hydroxy-arachidonate [extracellular] -> 20-hydroxy-arachidonate [cytosol]

694. (reversible)
   GSH [extracellular] + HCO3- [extracellular] + histamine [cytosol] -> GSH [cytosol] + HCO3- [cytosol] + histamine [extracellular]
   Genes: SLCO1A2 and SLCO1B3

695. HMR_8771
   ATP [cytosol] + GSH [cytosol] + H2O [cytosol] -> ADP [cytosol] + GSH [mitochondria] + H+ [cytosol] + Pi [cytosol]

696. HMR_4436
   GSH [cytosol] + HCO3- [cytosol] + histamine [extracellular] -> GSH [extracellular] + HCO3- [extracellular] + histamine [cytosol]
   Genes: SLCO1A2 and SLCO1B3

697. (reversible)
   GSH [extracellular] + HCO3- [extracellular] + lithocholate [cytosol] -> GSH [cytosol] + HCO3- [cytosol] + lithocholate [extracellular]
   Genes: SLCO1A2 and SLCO1B3

698. HMR_5442
   ATP [cytosol] + GSH [cytosol] + H2O [cytosol] -> ADP [cytosol] + GSH [extracellular] + H+ [cytosol] + Pi [cytosol]
   Genes: ABCC5

699. (reversible)
   GSH [extracellular] + HCO3- [extracellular] + taurolithocholate [cytosol] -> GSH [cytosol] + HCO3- [cytosol] + taurolithocholate [extracellular]
   Genes: SLCO1A2 and SLCO1B3

700. HMR_6060
   GSH [cytosol] + HCO3- [cytosol] + lithocholate [extracellular] -> GSH [extracellular] + HCO3- [extracellular] + lithocholate [cytosol]
   Genes: SLCO1A2 and SLCO1B3

701. (reversible)
   glycolithocholate [cytosol] + GSH [extracellular] + HCO3- [extracellular] -> glycolithocholate [extracellular] + GSH [cytosol] + HCO3- [cytosol]
   Genes: SLCO1A2 and SLCO1B3

702. HMR_5436
   glycolithocholate [extracellular] + 2 Na+ [extracellular] -> glycolithocholate [cytosol] + 2 Na+ [cytosol]
   Genes: SLC10A1 or SLC10A2

703. (reversible)
   glutathionyl-leukotriene C4 [extracellular] + glycolithocholate [cytosol] + HCO3- [extracellular] -> glutathionyl-leukotriene C4 [cytosol] + glycolithocholate [extracellular] + HCO3- [cytosol]
   Genes: SLCO1A2 and SLCO1B3

704. HMR_1898
   glutathionyl-leukotriene C4 [cytosol] + HCO3- [cytosol] + noradrenaline [extracellular] -> glutathionyl-leukotriene C4 [extracellular] + HCO3- [extracellular] + noradrenaline [cytosol]
   Genes: SLC7A9 or SLCO1A2 or SLCO1B3